Tricarboxylic acid cycle in Liquorilactobacillus uvarum DSM 19971

Class: Carbohydrate metabolism. Proteins placed by automatic annotation (unreviewed entries).

Sub-pathway: (S)-malate from fumarate
Step 1 of 1: fumarate hydratase (EC 4.2.1.2). Genes: fumC (FD20_GL000342, A0A0R1Q5A1)
  (S)-malate = fumarate + H2O [RHEA:12460]

Sub-pathway: isocitrate from oxaloacetate
Step 1 of 2: citrate synthase (unknown stereospecificity) (EC 2.3.3.16); citrate (Si)-synthase (EC 2.3.3.1). Genes: FD20_GL001922 (A0A0R1Q132)
  oxaloacetate + acetyl-CoA + H2O = citrate + CoA + H(+) [RHEA:16845]
Step 2 of 2: aconitate hydratase (EC 4.2.1.3). Genes: FD20_GL001923 (A0A0R1Q7X6)
  citrate = D-threo-isocitrate [RHEA:10336]
